Folate biosynthesis in Thermobispora bispora DSM 43833

Genome GCF_000092645.1 (Actinomycetota); 6 of 9 orthologous groups present.

- FolE, GTP cyclohydrolase I (COG0302; EC 3.5.4.16): TBIS_RS17165 (WP_013133668.1, 194 aa)
- NIF3, GTP cyclohydrolase II (COG0327; EC 3.5.4.16): TBIS_RS11465 (WP_013132556.1, 286 aa)
- FolB, Dihydroneopterin aldolase (COG1539; EC 4.1.2.25): TBIS_RS17150 (WP_041432543.1, 121 aa)
- FolK, 7,8-dihydro-6-hydroxymethylpterin-pyrophosphokinase (COG0801; EC 2.7.6.3): TBIS_RS17145 (WP_013133664.1, 166 aa)
- FolP, Dihydropteroate synthase (COG0294; EC 2.5.1.15): TBIS_RS09290 (WP_050760485.1, 304 aa), TBIS_RS17160 (WP_013133667.1, 291 aa)
- FolC, Folylpolyglutamate synthase/Dihydrofolate synthase (COG0285; EC 6.3.2.12;EC 6.3.2.17): TBIS_RS12250 (WP_148231679.1, 427 aa)
Not found in this genome: FolE2 (COG1469), PhoA (COG1785), FolA (COG0262)
